Organism: Liquorilactobacillus vini DSM 20605. Proteins placed by automatic annotation (unreviewed entries).

Member: D-alanine--[D-alanyl-carrier protein] ligase (EC 6.2.1.54). Genes: dltA (FD21_GL001245, A0A0R2CH43)
  holo-[D-alanyl-carrier protein] + D-alanine + ATP = D-alanyl-[D-alanyl-carrier protein] + AMP + diphosphate [RHEA:55132]
Other members. Genes: dltC (FD21_GL001247, A0A0R2C7G4), FD21_GL001248 (A0A0R2C7K3), FD21_GL001246 (A0A0R2CHL5)

Pathway: lipoteichoic acid biosynthesis (cell wall biogenesis) in Liquorilactobacillus vini DSM 20605.
